# RNA biosynthesis > transcriptional regulation > C2C2 transcription factor superfamily > transcription factor (BBX-CO)

Organism: Spirodela polyrhiza
Source: MapMan bin assignment (PLAZA 5.0)

Genes assigned to this bin (10):
- Spipo10G0011300
- Spipo12G0020000
- Spipo12G0052800
- Spipo12G0060200
- Spipo15G0031700
- Spipo28G0017700
- Spipo29G0015300
- Spipo4G0060000
- Spipo5G0007300
- Spipo6G0043800

Identifier: 15.5.1.2
Parent bin: RNA biosynthesis > transcriptional regulation > C2C2 transcription factor superfamily
